Nitrate reduction (assimilation) in Phaeobacter gallaeciensis

Class: Nitrogen metabolism. Proteins placed by automatic annotation (unreviewed entries).

Other members. Genes: nirB (JL2886_02755, A0A1B0ZU09)
